Reactions with no subsystem in Prosthecochloris aestuarii DSM 271
Subsystem of EMBL GEMs Prosthecochloris aestuarii DSM 271, a genome-scale metabolic model of Prosthecochloris aestuarii DSM 271. It holds 8 reactions and 9 genes.

1. Alcohol dehydrogenase (propanol), EC 1.1.1.202
   Nicotinamide adenine dinucleotide + 1-Propanol <=> H+ + Nicotinamide adenine dinucleotide - reduced + Propanal  (cytosol)
   Genes: WP_012505807.1

2. Arsenate reductase (thioredoxin), EC 1.20.4.4
   Arsenate + Reduced thioredoxin => Arsenite + H2O + Oxidized thioredoxin  (cytosol)
   Genes: WP_012505686.1

3. 4 carboxymuconolactone decarboxylase, EC 4.1.1.44
   4-Carboxymuconolactone => CO2 + H+ + 5-Oxo-4,5-dihydrofuran-2-acetate  (cytosol)

4. Ferredoxin : nadp reductase
   H+ + Nicotinamide adenine dinucleotide - reduced + 2 Nicotinamide adenine dinucleotide phosphate + Ferredoxin (reduced form 4:2) => Nicotinamide adenine dinucleotide + 2 Nicotinamide adenine dinucleotide phosphate - reduced + Ferredoxin (oxidized form 4:2)  (cytosol)
   Genes: WP_012505030.1

5. Acetohydroxy acid isomeroreductase, EC 1.1.1.86
   (S)-2-Acetolactate + H+ + Nicotinamide adenine dinucleotide phosphate - reduced => (R)-2,3-Dihydroxy-3-methylbutanoate + Nicotinamide adenine dinucleotide phosphate  (cytosol)
   Genes: WP_012505325.1

6. Nitrogenase
   16 ATP + 16 H2O + 4 Ferredoxin (reduced form 4:2) + Nitrogen => 16 ADP + 6 H+ + H2 + 2 Ammonium + 16 Phosphate + 4 Ferredoxin (oxidized form 4:2)  (cytosol)
   Genes: (WP_012504764.1 and WP_012506178.1 and WP_012506181.1) or (WP_012506178.1 and WP_012506181.1 and WP_012506182.1)

7. Phosphoglycerate kinase
   3-Phospho-D-glyceroyl phosphate + ADP <=> 3-Phospho-D-glycerate + ATP  (cytosol)
   Genes: WP_012506807.1

8. Biomass reaction
   0.000215957 10-Formyltetrahydrofolate + 0.497466 L-Alanine + 0.000215957 S-Adenosyl-L-methionine + 0.286451 L-Arginine + 0.233442 L-Asparagine + 0.233442 L-Aspartate + 52.4155 ATP + 0.00504062 Calcium + 0.00504062 Chloride + 0.000557809 Coenzyme A + 9.68419e-05 Co2+ + 0.129292 CTP + 0.000686609 Cu2+ + 0.0886878 L-Cysteine + 0.0253397 DATP + 0.0261638 DCTP + 0.0261638 DGTP + 0.0253397 DTTP + 0.000215957 Flavin adenine dinucleotide oxidized + 0.00650293 Fe2+ + 0.00756142 Fe3+ + 0.254849 L-Glutamine + 0.254849 L-Glutamate + 0.59329 Glycine + 0.208303 GTP + 47.0666 H2O + 0.0917461 L-Histidine + 0.281354 L-Isoleucine + 0.189029 Potassium + 0.436303 L-Leucine + 0.332324 L-Lysine + 0.148832 L-Methionine + 0.00840103 Magnesium + 0.000215957 5,10-Methylenetetrahydrofolate + 0.000669178 Mn2+ + 9.68419e-05 Menaquinol 8 + 0.00177318 Nicotinamide adenine dinucleotide + 0.000432883 Nicotinamide adenine dinucleotide phosphate + 0.179414 L-Phenylalanine + 0.214074 L-Proline + 0.000215957 Pyridoxal 5'-phosphate + 0.000215957 Riboflavin + 0.208977 L-Serine + 0.004201 Sulfate + 0.000215957 5,6,7,8-Tetrahydrofolate + 0.000215957 Thiamine diphosphate + 0.245675 L-Threonine + 0.0550478 L-Tryptophan + 0.133541 L-Tyrosine + 0.0968419 Undecaprenyl-diphospho-N-acetylmuramoyl-(N-acetylglucosamine)-L-ala-D-glu-meso-2,6-diaminopimeloyl-D-ala-D-ala + 0.139553 UTP + 0.409798 L-Valine + 0.000330231 Zinc => 52.2462 ADP + 52.2462 H+ + 52.242 Phosphate + 0.749462 Diphosphate  (cytosol)

Genes: WP_012505807.1, WP_012505686.1, WP_012505030.1, WP_012505325.1, WP_012504764.1, WP_012506178.1, WP_012506181.1, WP_012506182.1, WP_012506807.1